Organism: Oryzomonas japonica. Proteins placed by automatic annotation (unreviewed entries).

Sub-pathway: pyridoxine 5'-phosphate from D-erythrose 4-phosphate
Step 4 of 5: 4-hydroxythreonine-4-phosphate dehydrogenase (EC 1.1.1.262). Genes: pdxA (F6V25_13275, A0A7J4ZPG3)
  4-(phosphooxy)-L-threonine + NAD(+) = 3-amino-2-oxopropyl phosphate + CO2 + NADH [RHEA:32275]
Step 5 of 5: pyridoxine 5'-phosphate synthase (EC 2.6.99.2). Genes: pdxJ (F6V25_11990, A0A7J4ZPF0)
  3-amino-2-oxopropyl phosphate + 1-deoxy-D-xylulose 5-phosphate = pyridoxine 5'-phosphate + phosphate + 2 H2O + H(+) [RHEA:15265]

Pathway: pyridoxine 5'-phosphate biosynthesis (cofactor biosynthesis) in Oryzomonas japonica.
